3,4-dihydroxybenzoate biosynthesis in Streptosporangium subroseum

Class: Aromatic compound metabolism. Proteins placed by automatic annotation (unreviewed entries).

Sub-pathway: 3,4-dihydroxybenzoate from 3-dehydroquinate
Step 2 of 2: 3-dehydroshikimate dehydratase (EC 4.2.1.118). Genes: SAMN05216276_101433 (A0A239GK65)
  3-dehydroshikimate = 3,4-dihydroxybenzoate + H2O [RHEA:24848]
